Glycogen biosynthesis in Alpinimonas psychrophila

Class: Glycan biosynthesis. Proteins placed by automatic annotation (unreviewed entries).

Member: glucose-1-phosphate adenylyltransferase (EC 2.7.7.27). Genes: glgC (FB555_000516, A0A7W3JSK7)
  alpha-D-glucose 1-phosphate + ATP + H(+) = ADP-alpha-D-glucose + diphosphate [RHEA:12120]
Other members. Genes: glgB (FB555_000967, A0A7W3JTC0)
